Organism: Aerophototrophica crusticola. Proteins placed by automatic annotation (unreviewed entries).

Sub-pathway: L-leucine from 3-methyl-2-oxobutanoate
Step 1 of 4: 2-isopropylmalate synthase (EC 2.3.3.13). Genes: leuA (HHL28_10835, A0A858R7W0)
  3-methyl-2-oxobutanoate + acetyl-CoA + H2O = (2S)-2-isopropylmalate + CoA + H(+) [RHEA:21524]
Step 2 of 4: 3-isopropylmalate dehydratase (EC 4.2.1.33). Genes: leuD (HHL28_01175, A0A858R3D8)
  (2R,3S)-3-isopropylmalate = (2S)-2-isopropylmalate [RHEA:32287]
Step 3 of 4: 3-isopropylmalate dehydrogenase (EC 1.1.1.85). Genes: leuB (HHL28_01170, A0A858R3Y6)
  (2R,3S)-3-isopropylmalate + NAD(+) = 4-methyl-2-oxopentanoate + CO2 + NADH [RHEA:32271]
Step 4 of 4: branched-chain-amino-acid transaminase (EC 2.6.1.42). Genes: ilvE (HHL28_10325, A0A858R7T9)
  L-valine + 2-oxoglutarate = 3-methyl-2-oxobutanoate + L-glutamate [RHEA:24813]
  L-isoleucine + 2-oxoglutarate = (S)-3-methyl-2-oxopentanoate + L-glutamate [RHEA:24801]
  L-leucine + 2-oxoglutarate = 4-methyl-2-oxopentanoate + L-glutamate [RHEA:18321]

Pathway: L-leucine biosynthesis (amino-acid biosynthesis) in Aerophototrophica crusticola.
